Organism: Cereibacter changlensis JA139. Proteins placed by automatic annotation (unreviewed entries).

Sub-pathway: glycine from L-threonine
Step 2 of 2: glycine C-acetyltransferase (EC 2.3.1.29). Genes: kbl (C5F48_17365, A0A2T4JRC2)
  glycine + acetyl-CoA = (2S)-2-amino-3-oxobutanoate + CoA [RHEA:20736]

Pathway: L-threonine degradation via oxydo-reductase pathway (amino-acid degradation) in Cereibacter changlensis JA139.
